S-adenosyl-L-methionine biosynthesis in Novosphingobium resinovorum

Class: Amino-acid biosynthesis. Proteins placed by automatic annotation (unreviewed entries).

Sub-pathway: S-adenosyl-L-methionine from L-methionine
Step 1 of 1: methionine adenosyltransferase (EC 2.5.1.6). Genes: metK (BES08_12585, A0A1D8A5U9)
  L-methionine + ATP + H2O = S-adenosyl-L-methionine + phosphate + diphosphate [RHEA:21080]
